A KEGG organism pathway
Organism: Xenorhabdus sp. TH1 (Prokaryotes > Bacteria > Enterobacteria > Xenorhabdus)
Projected from a reference pathway through KEGG orthologs, so not all of it need apply to this organism.
Only part of this genome's gene assignments is listed here.

## Reactions
- Validone 7-phosphate <=> Validamine 7-phosphate (R11238). Catalysed by validone 7-phosphate aminotransferase: WDV74_01330.
- dTDP-glucose => dTDP-4-oxo-6-deoxy-D-glucose. dTDP-glucose <=> dTDP-4-oxo-6-deoxy-D-glucose + H2O (R06513, EC 4.2.1.46). Catalysed by dTDP-glucose 4,6-dehydratase: rffG (WDV74_15470), rfbB (WDV74_16135).

This pathway is Acarbose and validamycin biosynthesis - Xenorhabdus sp. TH1.
KEGG pathway xet00525
Class: Metabolism > Biosynthesis of other secondary metabolites
